ABC transporters - Paenibacillus peoriae
KEGG pathway ppeo02010
Organism: Paenibacillus peoriae (Prokaryotes > Bacteria > Bacilli > Paenibacillus)
Projected from a reference pathway through KEGG orthologs, so not all of it need apply to this organism.
Class: Environmental Information Processing > Membrane transport

Interactions and regulation (reference wiring, genes placed by orthology)
* Key: -> activation, -| inhibition, => induced expression, =| repressed expression, --- binding, -+- dissociation, ..> indirect effect, -/- lost interaction, ... state change.
* Sulfate/Thiosulfate is linked to the complex of ABE82_06715 [cysA] + cysW + ABE82_21710 [cysU] (relation type not given)
* Orthophosphate is linked to the complex of pstB/ABE82_08415 [pstB] + ABE82_08410 [pstA] + ABE82_08405 [pstC] + ABE82_08400 [pstS] (relation type not given)
* L-Glutamine is linked to the complex of ABE82_04170 [glnQ] + ABE82_04165 [glnH] (relation type not given)
* Orthophosphoric monoester is linked to the complex of ABE82_21685 [phnC]/ABE82_13955 [phnC] + ABE82_21690 [phnE]/ABE82_21695 [phnE] + ABE82_21680 [phnD] (relation type not given)
* Lipopolysaccharide is linked to ABE82_22850 [wzm] (relation type not given)
* L-Aspartate/L-Glutamate/L-Glutamine is linked to the complex of ABE82_02065 [peb1A] + ABE82_02055 [peb1B]/ABE82_02060 [peb1B] + ABE82_02070 [peb1C] (relation type not given)
* Spermidine/Putrescine is linked to the complex of ABE82_17570 [potA] + ABE82_17565 [potB] + ABE82_17560 [potC] + ABE82_17555 [potD] (relation type not given)
* Fe3+ is linked to the complex of ABE82_00665 [afuC] + ABE82_00675 [afuB] + ABE82_00670 [afuA] (relation type not given)
* Molybdate is linked to the complex of ABE82_17445 [modB]/ABE82_18040 [modB] + ABE82_17450 [modA]/ABE82_18045 [modA] (relation type not given)
* L-Cystine is linked to the complex of glnQ/ABE82_18575 [tcyC]/ABE82_04010 [tcyC] + ABE82_04005 [tcyB]/ABE82_18580 [tcyB]/ABE82_24950 [tcyB] + ABE82_04000 [tcyA]/ABE82_18585 [tcyA]/ABE82_24955 [tcyA] (relation type not given)
* L-Cystine is linked to the complex of ABE82_11095 [tcyN] + ABE82_11090 [tcyM] + ABE82_11085 [tcyL] + ABE82_11080 [tcyK] (relation type not given)
* Bacitracin is linked to the complex of ABE82_25265 [bceA] + ABE82_25270 [bceB] (relation type not given)
* L-Arginine/L-Lysine/L-Histidine is linked to the complex of ABE82_13910 [artQ] + glnQ (relation type not given)
* Maltose/Maltodextrin is linked to ABE82_00825 [msmX] (relation type not given)
* Betaine/Choline/L-Proline is linked to the complex of ABE82_06355 [proV] + ABE82_06350 [proW] (relation type not given)
* Betaine/Choline/L-Proline is linked to the complex of ABE82_12585 [opuA] + ABE82_12575 [opuBD]/ABE82_12590 [opuBD] + ABE82_12580 [opuC] (relation type not given)
* Galactose oligosaccharide/Cyclomaltodextrin/Maltodextrin is linked to ABE82_00825 [msmX] (relation type not given)
* Melibiose/Raffinose/Isomaltotriose is linked to the complex of ABE82_00825 [msmX] + ABE82_01960 [msmG] group (ABE82_01960 [msmG], ABE82_03380 [msmG], ABE82_24390 [msmG], ABE82_12275 [msmG], ABE82_24720 [msmG], ABE82_24345 [msmG], ABE82_18365 [msmG], ABE82_19510 [msmG]) + ABE82_01955 [msmF] group (ABE82_01955 [msmF], ABE82_03375 [msmF], ABE82_24395 [msmF], ABE82_12270 [msmF], ABE82_24715 [msmF], ABE82_24350 [msmF], ABE82_18370 [msmF], ABE82_19515 [msmF]) + ABE82_01950 [msmE] group (ABE82_01950 [msmE], ABE82_03370 [msmE], ABE82_09545 [msmE], ABE82_12265 [msmE], ABE82_24700 [msmE], ABE82_24355 [msmE], ABE82_18375 [msmE], ABE82_19520 [msmE], ABE82_24400 [msmE]) (relation type not given)
* Lactose/L-Arabinose is linked to the complex of ABE82_01220 [lacG] + ABE82_01225 [lacF] + ABE82_01230 [lacE] (relation type not given)
* Mannitol/D-Sorbitol is linked to ABE82_00825 [msmX] (relation type not given)
* D-Methionine is linked to the complex of ABE82_02250 [metN]/ABE82_04405 [metN]/ABE82_20580 [metN] + ABE82_02255 [metI] group (ABE82_02255 [metI], ABE82_04410 [metI], ABE82_04550 [metI], ABE82_20575 [metI]) + ABE82_02745 [metQ] group (ABE82_02745 [metQ], ABE82_04415 [metQ], ABE82_04555 [metQ], ABE82_20570 [metQ], ABE82_18130 [metQ]) (relation type not given)
* Sucrose/Maltose/alpha,alpha-Trehalose is linked to ABE82_00825 [msmX] (relation type not given)
* Aldotetraouronic acid is linked to the complex of ABE82_21495 [lplC] group (ABE82_21495 [lplC], ABE82_17810 [lplC], ABE82_13135 [lplC], ABE82_09480 [lplC], ABE82_24535 [lplC], ABE82_10955 [lplC], ABE82_16200 [lplC], ABE82_17320 [lplC]) + ABE82_21500 [lplB] group (ABE82_21500 [lplB], ABE82_17815 [lplB], ABE82_13140 [lplB], ABE82_09475 [lplB], ABE82_24540 [lplB], ABE82_10950 [lplB], ABE82_16205 [lplB], ABE82_17325 [lplB]) + ABE82_21490 [lplA] group (ABE82_21490 [lplA], ABE82_17820 [lplA], ABE82_13145 [lplA], ABE82_13150 [lplA], ABE82_09440 [lplA], ABE82_09470 [lplA], ABE82_24545 [lplA], ABE82_10960 [lplA], ABE82_16210 [lplA], ABE82_17315 [lplA]) (relation type not given)
* Oligopeptide is linked to the complex of ABE82_16775 [oppF] + ABE82_18490 [oppD] + ABE82_16780 [oppC]/ABE82_04790 [oppC] + ABE82_16785 [oppB]/ABE82_04795 [oppB] + ABE82_04785 [oppA]/ABE82_16790 [oppA] (relation type not given)
* Nickel(2+) is linked to the complex of ABE82_24960 [nikE]/ABE82_12705 [nikE] + ABE82_24965 [nikD]/ABE82_12700 [nikD] + nikC + ABE82_24975 [nikB]/ABE82_12690 [nikB] + ABE82_24980 [nikA]/ABE82_12685 [nikA] (relation type not given)
* Cellobiose is linked to the complex of ABE82_00825 [msmX] + ABE82_19595 [cebG] + ABE82_19590 [cebF] + ABE82_19585 [cebE] (relation type not given)
* Chitobiose is linked to the complex of ABE82_01760 [chiG] + ABE82_01755 [chiF] + ABE82_01750 [chiE] (relation type not given)
* alpha-1,5-L-Arabinobiose/alpha-1,5-L-Arabinotriose/alpha-1,5-L-Arabinotetraose is linked to the complex of ABE82_00825 [msmX] + ABE82_04090 [araQ] + ABE82_04085 [araP] + ABE82_04080 [araN] (relation type not given)
* Chitobiose is linked to ABE82_00825 [msmX] (relation type not given)
* Fe(III)dicitrate is linked to the complex of ABE82_04035 [fecB] + ABE82_04030 [fecC] + fecD (relation type not given)
* Fe(III)hydroxamate is linked to the complex of ABE82_15585 [fhuD]/ABE82_08035 [fhuD] + ABE82_08040 [fhuB] (relation type not given)
* D-Glucose/D-Mannose is linked to ABE82_00825 [msmX] (relation type not given)
* Adenosine/Inosine/Uridine is linked to the complex of ABE82_07185 [bmpA]/ABE82_17515 [bmpA] + ABE82_07200 [nupC] + ABE82_07190 [nupA] + ABE82_07195 [nupB] (relation type not given)
* Zinc cation is linked to the complex of ABE82_11335 [znuC] + ABE82_11340 [znuB] + ABE82_11345 [znuA] (relation type not given)
* Zinc cation/Manganese/Fe2+ is linked to the complex of ABE82_06590 [troB] + ABE82_06600 [troD] + ABE82_06595 [troC] + ABE82_06585 [troA] (relation type not given)
* AI-2/D-Ribose/D-Xylose is linked to the complex of ABE82_13765 [rbsA] + rbsC + ABE82_05490 [rbsB]/ABE82_13755 [rbsB] (relation type not given)
* Biotin is linked to ABE82_03520 [ecfT]/ABE82_04540 [ecfT] (relation type not given)
* sn-Glycerol 3-phosphate is linked to the complex of ABE82_06325 [ugpE] + ABE82_06320 [ugpA] + ABE82_06330 [ugpB] (relation type not given)

Genes
* ABE82_21715: sulfate transporter subunit [K23163]
* ABE82_21710: sulfate transporter [K02046]
* cysW (ABE82_21705): sulfate/thiosulfate transporter permease subunit [K02047]
* ABE82_06715: ABC transporter [K02045; EC 7.3.2.3]
* ABE82_17450: molybdenum ABC transporter substrate-binding protein [K02020]
* ABE82_18045: molybdenum ABC transporter substrate-binding protein [K02020]
* ABE82_17445: molybdenum ABC transporter permease [K02018]
* ABE82_18040: molybdenum ABC transporter permease [K02018]
* ABE82_00670: ABC transporter substrate-binding protein [K02012]
* ABE82_00675: ABC transporter permease [K02011]
* ABE82_00665: ABC transporter ATP-binding protein [K02010; EC 7.2.2.7]
* ABE82_17555: spermidine/putrescine ABC transporter substrate-binding protein [K11069]
* ABE82_17560: spermidine/purescine ABC transporter permease [K11070]
* ABE82_17565: spermidine/putrescine ABC transporter permease [K11071]
* ABE82_17570: spermidine/putrescine ABC transporter ATP-binding protein [K11072; EC 7.6.2.11]
* ABE82_06350: glycine/betaine-binding protein [K02001]
* ABE82_06355: glycine/betaine ABC transporter ATP-binding protein [K02000; EC 7.6.2.9]
* ABE82_12580: glycine/betaine ABC transporter substrate-binding protein [K05845]
* ABE82_12575: glycine/betaine ABC transporter permease [K05846]
* ABE82_12590: glycine/betaine ABC transporter permease [K05846]
* ABE82_12585: glycine/betaine ABC transporter ATP-binding protein [K05847; EC 7.6.2.9]
* ABE82_00825: glycerol-3-phosphate ABC transporter ATP-binding protein [K10112; EC 7.5.2.-]
* ABE82_01950: ABC transporter substrate-binding protein [K10117]
* ABE82_03370: sugar ABC transporter substrate-binding protein [K10117]
* ABE82_09545: ABC transporter substrate-binding protein [K10117]
* ABE82_12265: sugar ABC transporter substrate-binding protein [K10117]
* ABE82_24700: sugar ABC transporter substrate-binding protein [K10117]
* ABE82_24355: ABC transporter substrate-binding protein [K10117]
* ABE82_18375: ABC transporter substrate-binding protein [K10117]
* ABE82_19520: sugar ABC transporter substrate-binding protein [K10117]
* ABE82_24400: sugar ABC transporter substrate-binding protein [K10117]
* ABE82_01955: ABC transporter permease [K10118]
* ABE82_03375: ABC transporter permease [K10118]
* ABE82_24395: ABC transporter permease [K10118]
* ABE82_12270: sugar ABC transporter permease [K10118]
* ABE82_24715: ABC transporter permease [K10118]
* ABE82_24350: sugar ABC transporter permease [K10118]
* ABE82_18370: ABC transporter permease [K10118]
* ABE82_19515: sugar ABC transporter permease [K10118]
* ABE82_01960: sugar ABC transporter permease [K10119]
* ABE82_03380: sugar ABC transporter permease [K10119]
* ABE82_24390: sugar ABC transporter permease [K10119]
* ABE82_12275: sugar ABC transporter permease [K10119]
* ABE82_24720: sugar ABC transporter permease [K10119]
* ABE82_24345: ABC transporter permease [K10119]
* ABE82_18365: sugar ABC transporter permease [K10119]
* ABE82_19510: sugar ABC transporter permease [K10119]
* ABE82_01230: ABC transporter substrate-binding protein [K10188]
* ABE82_01225: lactose ABC transporter permease [K10189]
* ABE82_01220: lactose ABC transporter permease [K10190]
* ABE82_21490: ABC transporter substrate-binding protein [K17318]
* ABE82_17820: ABC transporter substrate-binding protein [K17318]
* ABE82_13145: sugar ABC transporter substrate-binding protein [K17318]
* ABE82_13150: sugar ABC transporter substrate-binding protein [K17318]
* ABE82_09440: ABC transporter substrate-binding protein [K17318]
* ABE82_09470: ABC transporter substrate-binding protein [K17318]
* ABE82_24545: ABC transporter substrate-binding protein [K17318]
* ABE82_10960: ABC transporter substrate-binding protein [K17318]
* ABE82_16210: sugar ABC transporter [K17318]
* ABE82_17315: ABC transporter substrate-binding protein [K17318]
* ABE82_21500: protein lplB [K17319]
* ABE82_17815: sugar ABC transporter permease [K17319]
* ABE82_13140: sugar ABC transporter permease [K17319]
* ABE82_09475: sugar ABC transporter ATPase [K17319]
* ABE82_24540: protein lplB [K17319]
* ABE82_10950: protein lplB [K17319]
* ABE82_16205: protein lplB [K17319]
* ABE82_17325: sugar ABC transporter permease [K17319]
* ABE82_21495: sugar ABC transporter permease [K17320]
* ABE82_17810: sugar ABC transporter permease [K17320]
* ABE82_13135: ABC transporter permease [K17320]
* ABE82_09480: ABC transporter permease [K17320]
* ABE82_24535: sugar ABC transporter permease [K17320]
* ABE82_10955: ABC transporter permease [K17320]
* ABE82_16200: ABC transporter permease [K17320]
* ABE82_17320: sugar ABC transporter permease [K17320]
* ABE82_19585: sugar ABC transporter substrate-binding protein [K10240]
* ABE82_19590: cytochrome C biogenesis protein [K10241]
* ABE82_19595: sugar ABC transporter permease [K10242]
* ABE82_01750: sugar ABC transporter substrate-binding protein [K17244]
* ABE82_01755: lactose ABC transporter permease [K17245]
* ABE82_01760: sugar ABC transporter permease [K17246]
* ABE82_04080: arabinose-binding protein [K17234]
* ABE82_04085: arabinose transporter permease [K17235]
* ABE82_04090: arabinose transporter permease [K17236]
* ABE82_05535: sugar ABC transporter substrate-binding protein [K10546]
* ABE82_05545: ABC transporter permease [K10547]
* ABE82_05540: ABC transporter ATP-binding protein [K10548; EC 7.5.2.-]
* ABE82_07185: CD4+ T-cell-stimulating antigen [K07335]
* ABE82_17515: ABC transporter substrate-binding protein [K07335]
* ABE82_07195: branched-chain amino acid ABC transporter permease [K23535]
* ABE82_07200: sugar ABC transporter permease [K23536]
* ABE82_07190: heme ABC transporter ATP-binding protein [K23537]
* ABE82_05490: LacI family transcriptional regulator [K10439]
* ABE82_13755: D-ribose transporter subunit RbsB [K10439]
* rbsC (ABE82_13760): ribose ABC transporter permease [K10440]
* ABE82_13765: D-ribose transporter ATP-binding protein [K10441; EC 7.5.2.7]
* ABE82_13770: ribose ABC transporter [K06726; EC 5.4.99.62]
* ABE82_06330: ABC transporter substrate-binding protein [K05813]
* ABE82_06320: glycerol-3-phosphate ABC transporter permease [K05814]
* ABE82_06325: glycerol-3-phosphate ABC transporter permease [K05815]
* ABE82_08400: phosphate-binding protein [K02040]
* ABE82_08405: phosphate ABC transporter permease [K02037]
* ABE82_08410: phosphate ABC transporter permease [K02038]
* ABE82_08415: phosphate ABC transporter ATP-binding protein [K02036; EC 7.3.2.1]
* pstB (ABE82_08480): phosphate ABC transporter ATP-binding protein [K02036; EC 7.3.2.1]
* ABE82_21680: phosphonate-binding protein [K02044]
* ABE82_21690: phosphate ABC transporter permease [K02042]
* ABE82_21695: phosphate ABC transporter permease [K02042]
* ABE82_21685: phosphonate ABC transporter ATP-binding protein [K02041; EC 7.3.2.2]
* ABE82_13955: phosphonate ABC transporter ATP-binding protein [K02041; EC 7.3.2.2]
* ABE82_04165: glutamine ABC transporter permease [K10036]
* ABE82_04170: peptide ABC transporter ATP-binding protein [K10038; EC 7.4.2.1]
* ABE82_02065: amino acid ABC transporter substrate-binding protein [K10039]
* ABE82_02055: glutamine ABC transporter permease [K10040]
* ABE82_02060: glutamine ABC transporter permease [K10040]
* ABE82_02070: amino acid ABC transporter ATPase [K10041; EC 7.4.2.1]
* ABE82_04000: cysteine ABC transporter substrate-binding protein [K02424]
* ABE82_18585: amino acid ABC transporter substrate-binding protein [K02424]
* ABE82_24955: amino acid ABC transporter substrate-binding protein [K02424]
* ABE82_04005: ABC transporter permease [K10009]
* ABE82_18580: cysteine ABC transporter permease [K10009]
* ABE82_24950: amino acid ABC transporter permease [K10009]
* ABE82_18575: arginine ABC transporter ATP-binding protein [K10010; EC 7.4.2.1]
* ABE82_04010: amino acid ABC transporter ATPase [K10010; EC 7.4.2.1]
* glnQ (ABE82_24945): glutamine ABC transporter ATP-binding protein [K10010; EC 7.4.2.1]
* ABE82_11080: L-cystine-binding protein TcyJ [K16957]
* ABE82_11085: cysteine ABC transporter permease [K16958]
* ABE82_11090: cysteine ABC transporter permease [K16959]
* ABE82_11095: amino acid ABC transporter ATP-binding protein [K16960; EC 7.4.2.1]
* ABE82_13910: amino acid ABC transporter substrate-binding protein [K17077]
* glnQ (ABE82_13905): glutamine ABC transporter ATP-binding protein [K23060; EC 7.4.2.1]
* ABE82_02745: metal ABC transporter substrate-binding protein [K02073]
* ABE82_04415: methionine ABC transporter substrate-binding protein [K02073]
* ABE82_04555: ABC transporter substrate-binding protein [K02073]
* ABE82_20570: methionine ABC transporter substrate-binding protein [K02073]
* ABE82_18130: methionine-binding protein [K02073]
* ABE82_02255: methionine ABC transporter permease [K02072]
* ABE82_04410: ABC transporter permease [K02072]
* ABE82_04550: methionine ABC transporter ATP-binding protein [K02072]
* ABE82_20575: metal ABC transporter permease [K02072]
* ABE82_02250: methionine ABC transporter ATP-binding protein [K02071]
* ABE82_04405: phosphate ABC transporter ATP-binding protein [K02071]
* ABE82_20580: methionine ABC transporter ATP-binding protein [K02071]
* ABE82_04785: ABC transporter substrate-binding protein [K15580]
* ABE82_16790: peptide-binding protein [K15580]
* ABE82_16785: peptide ABC transporter permease [K15581]
* ABE82_04795: peptide ABC transporter permease [K15581]
* ABE82_16780: diguanylate cyclase [K15582]
* ABE82_04790: diguanylate cyclase [K15582]
* ABE82_18490: peptide ABC transporter ATP-binding protein [K15583]
* ABE82_16775: peptide ABC transporter ATP-binding protein [K10823]
* ABE82_24980: nickel ABC transporter substrate-binding protein [K15584]
* ABE82_12685: nickel ABC transporter substrate-binding protein [K15584]
* ABE82_24975: nickel transporter permease NikB [K15585]
* ABE82_12690: nickel transporter permease NikB [K15585]
* nikC (ABE82_24970): nickel transporter permease NikC [K15586]
* nikC (ABE82_12695): nickel transporter permease NikC [K15586]
* ABE82_24965: nickel ABC transporter ATP-binding protein [K15587; EC 7.2.2.11]
* ABE82_12700: nickel ABC transporter ATP-binding protein [K15587; EC 7.2.2.11]
* ABE82_24960: nickel ABC transporter ATP-binding protein [K10824; EC 7.2.2.11]
* ABE82_12705: hypothetical protein [K10824; EC 7.2.2.11]
* ABE82_04035: iron citrate ABC transporter substrate-binding protein [K23181]
* fecD (ABE82_04025): iron-dicitrate transporter subunit FecD [K23182]
* ABE82_04030: siderophore ABC transporter permease [K23183]
* ABE82_15585: Fe3+-citrate ABC transporter substrate-binding protein [K23227]
* ABE82_08035: Fe3+-citrate ABC transporter substrate-binding protein [K23227]
* ABE82_08040: Fe3+-siderophore ABC transporter permease [K23228]
* ABE82_11345: zinc ABC transporter substrate-binding protein [K09815]
* ABE82_11340: zinc ABC transporter permease [K09816]
* ABE82_11335: zinc ABC transporter ATP-binding protein [K09817; EC 7.2.2.20]
* ABE82_06585: manganese transporter [K11707]
* ABE82_06595: manganese ABC transporter [K11708]
* ABE82_06600: iron ABC transporter [K11709]
* ABE82_06590: manganese ABC transporter ATP-binding protein [K11710; EC 7.2.2.5]
* ABE82_03520: cobalt ABC transporter permease [K16785]
* ABE82_04540: ABC transporter permease [K16785]
* ABE82_22850: hypothetical protein [K09690]
* ABE82_25270: bacitracin ABC transporter permease [K11632]
* ABE82_25265: bacitracin ABC transporter ATP-binding protein [K11631]
* ABE82_02305: permease [K20460]
* ABE82_07945: ABC transporter permease [K20460]
* ABE82_02310: membrane protein [K20461]
* ABE82_07950: lantibiotic ABC transporter permease [K20461]
* ABE82_02300: bacitracin ABC transporter ATP-binding protein [K20459]
* ABE82_07940: bacitracin ABC transporter ATP-binding protein [K20459]
* ABE82_22960: cell division protein FtsX [K09811]
* ABE82_22965: cell division protein FtsE [K09812]
* ABE82_05255: multidrug ABC transporter permease [K16919]
* ABE82_05250: ABC transporter [K16921]
* ABE82_10610: multidrug ABC transporter ATP-binding protein [K18889]
* ABE82_14560: multidrug ABC transporter ATP-binding protein [K18889]
* ABE82_10605: multidrug ABC transporter permease [K18890]
* ABE82_14555: multidrug ABC transporter ATP-binding protein [K18890]
* ABE82_19055: multidrug ABC transporter permease [K18104; EC 7.6.2.2]
* ABE82_05170: ABC transporter ATP-binding protein [K18887]
* ABE82_12530: multidrug ABC transporter ATP-binding protein [K18887]
* ABE82_00635: ATP-binding protein [K18887]
* ABE82_12535: ABC transporter [K18888]
* ABE82_05175: multidrug ABC transporter ATP-binding protein [K18888]
* ABE82_00630: sugar ABC transporter ATP-binding protein [K18888]
* ABE82_21510: ATP-binding protein [K16012]
* ABE82_21515: ABC transporter ATP-binding protein [K16013]
